# Biotin metabolism - Pieris rapae (cabbage white)
KEGG pathway prap00780
Organism: Pieris rapae (cabbage white) (Eukaryotes > Animals > Insects > Lepidoptera)
The steps and any description are KEGG's general ones. This genome's genes are matched to them by orthology.
Class: Metabolism > Metabolism of cofactors and vitamins

Biotin (vitamin H or vitamin B7) is the essential cofactor of biotin-dependent carboxylases, such as pyruvate carboxylase and acetyl-CoA carboxylase. Mammals cannot synthesize biotin, while in bacteria, fungi, and plants it is synthesized from pimelate thioester through different pathways. In E. coli and many organisms, pimelate thioester is derived from malonyl-ACP. The pathway starts with the methylation to malonyl-ACP methyl ester, followed by the fatty acid chain elongation cycle to form pimeloyl-ACP methyl ester, which is then demethylated to form pimeloyl-ACP. Pimeloyl-ACP is converted to biotin through the final four steps in the biotin bicyclic ring assembly, which are conserved among biotin-producing organisms. In B. subtilis, biotin is derived from pimeloyl-ACP formed by oxidative cleavage of long-chain acyl-ACPs. Some bacteria synthesize biotin from pimeloyl-CoA derived from pimelate. Biotin is covalently attached to biotin-dependent carboxylase by biotin protein ligase, also known as holocarboxylase synthase in mammals, to form an active holocarboxylase. After degradation of the biotinylated carboxylase into biocytin, it is further degraded by biotinidase to release free biotin, which is recycled in holocarboxylase synthesis. Biotin is catabolized by beta-oxidation of the valeric acid side chain or oxidation of sulfur in the heterocyclic ring.

Reactions
  Malonyl-[acp] methyl ester => 3-Ketoglutaryl-[acp] methyl ester. Malonyl-[acp] methyl ester + Malonyl-[acyl-carrier protein] <=> 3-Ketoglutaryl-[acp] methyl ester + CO2 + Acyl-carrier protein (R10115, EC 2.3.1.179). Catalysed by 3-oxoacyl-[acyl-carrier-protein] synthase II: 110996866.
  Glutaryl-[acp] methyl ester => 3-Ketopimeloyl-[acp] methyl ester. Glutaryl-[acp] methyl ester + Malonyl-[acyl-carrier protein] <=> 3-Ketopimeloyl-[acp] methyl ester + CO2 + Acyl-carrier protein (R10119, EC 2.3.1.179). Catalysed by 3-oxoacyl-[acyl-carrier-protein] synthase II: 110996866.
  Biotin => Biotinyl-5'-AMP. ATP + Biotin <=> Diphosphate + Biotinyl-5'-AMP (R01074, EC 6.3.4.10, 6.3.4.11, 6.3.4.15, 6.3.4.9). Catalysed by biotin---protein ligase: Hcs (110993032).
  Biotinyl-5'-AMP => Holo-[carboxylase]. Biotinyl-5'-AMP + Apo-[carboxylase] <=> AMP + Holo-[carboxylase] (R05145, EC 6.3.4.10, 6.3.4.11, 6.3.4.15, 6.3.4.9). Catalysed by biotin---protein ligase: Hcs.
